# Cellular respiration > pyruvate oxidation > mitochondrial pyruvate dehydrogenase complex

Organism: Triticum aestivum
Source: MapMan bin assignment (PLAZA 5.0)

Cellular respiration > pyruvate oxidation > mitochondrial pyruvate dehydrogenase complex > component E1 heterodimer (12):
- LOC123122107 (pyruvate dehydrogenase E1 component subunit beta-2, mitochondrial)
- LOC123156423 (pyruvate dehydrogenase E1 component subunit beta-1, mitochondrial)
- LOC123112619 (pyruvate dehydrogenase E1 component subunit beta-2, mitochondrial)
- LOC123167622 (pyruvate dehydrogenase E1 component subunit alpha-2, mitochondrial)
- LOC123145538 (pyruvate dehydrogenase E1 component subunit alpha-1, mitochondrial)
- LOC123104335 (pyruvate dehydrogenase E1 component subunit beta-2, mitochondrial)
- LOC123128418 (pyruvate dehydrogenase E1 component subunit alpha-1, mitochondrial)
- LOC123160228 (pyruvate dehydrogenase E1 component subunit alpha-2, mitochondrial)
- LOC123151993 (pyruvate dehydrogenase E1 component subunit beta-1, mitochondrial)
- LOC123164693 (pyruvate dehydrogenase E1 component subunit beta-1, mitochondrial)
- LOC100682413 (pyruvate dehydrogenase E1 component subunit alpha-1, mitochondrial)
- LOC123150992 (pyruvate dehydrogenase E1 component subunit alpha-2, mitochondrial)

Cellular respiration > pyruvate oxidation > mitochondrial pyruvate dehydrogenase complex > component E2 (9):
LOC123088562, LOC123131653, LOC123143036, LOC123147405, LOC123149330, LOC123155652, LOC123164759, LOC123164772, TraesCS6B03G0064400

Cellular respiration > pyruvate oxidation > mitochondrial pyruvate dehydrogenase complex > dihydrolipoamide dehydrogenase component E3 (6):
- LOC123189229 (dihydrolipoyl dehydrogenase 1, mitochondrial)
- LOC123180603 (leghemoglobin reductase)
- LOC123038886 (leghemoglobin reductase)
- LOC123114079 (leghemoglobin reductase)
- LOC123108104 (dihydrolipoyl dehydrogenase 1, mitochondrial)
- LOC123180227 (dihydrolipoyl dehydrogenase 1, mitochondrial)

Cellular respiration > pyruvate oxidation > mitochondrial pyruvate dehydrogenase complex > regulation (5):
LOC123044051 LOC123051929 LOC123092286 LOC123097622 LOC123187806

Identifier: 2.2.1
Parent bin: Cellular respiration > pyruvate oxidation
Child terms with annotated genes: Cellular respiration > pyruvate oxidation > mitochondrial pyruvate dehydrogenase complex > component E1 heterodimer (12); Cellular respiration > pyruvate oxidation > mitochondrial pyruvate dehydrogenase complex > component E2 (9); Cellular respiration > pyruvate oxidation > mitochondrial pyruvate dehydrogenase complex > dihydrolipoamide dehydrogenase component E3 (6); Cellular respiration > pyruvate oxidation > mitochondrial pyruvate dehydrogenase complex > regulation (5)
